# Pyruvate metabolism - Halomonas halophila
KEGG pathway hhao00620
Organism: Halomonas halophila (Prokaryotes > Bacteria > other Gammaproteobacteria > Halomonas)
Derived from the reference map by orthology, which does not show that the pathway is active here.
Class: Metabolism > Carbohydrate metabolism

## Pyruvate oxidation, pyruvate => acetyl-CoA (module M00307, complete in this genome)
(1) Pyruvate + Thiamin diphosphate => 2-(alpha-Hydroxyethyl)thiamine diphosphate. Pyruvate + Thiamin diphosphate <=> 2-(alpha-Hydroxyethyl)thiamine diphosphate + CO2 (R00014, EC 1.2.4.1). Catalysed by pyruvate dehydrogenase E1 component: aceE (QWG60_13545).
(2) 2-(alpha-Hydroxyethyl)thiamine diphosphate + Enzyme N6-(lipoyl)lysine <=> [Dihydrolipoyllysine-residue acetyltransferase] S-acetyldihydrolipoyllysine + Thiamin diphosphate (R03270, EC 1.2.4.1). Catalysed by pyruvate dehydrogenase E1 component: aceE.
(3) [Dihydrolipoyllysine-residue acetyltransferase] S-acetyldihydrolipoyllysine <=> Acetyl-CoA + Enzyme N6-(dihydrolipoyl)lysine. Acetyl-CoA + Enzyme N6-(dihydrolipoyl)lysine <=> CoA + [Dihydrolipoyllysine-residue acetyltransferase] S-acetyldihydrolipoyllysine (R02569, EC 2.3.1.12). Catalysed by pyruvate dehydrogenase E2 component (dihydrolipoyllysine-residue acetyltransferase): aceF (QWG60_13540).
* Alternative to steps 1-3: Pyruvate => Acetyl-CoA. Pyruvate + CoA + NAD+ <=> Acetyl-CoA + CO2 + NADH + H+ (R00209, EC 1.2.1.104). Catalysed by pyruvate dehydrogenase E1 component: aceE; dihydrolipoyl dehydrogenase: lpdA (QWG60_05995); pyruvate dehydrogenase E2 component (dihydrolipoyllysine-residue acetyltransferase): aceF.
(4) Enzyme N6-(dihydrolipoyl)lysine <=> Enzyme N6-(lipoyl)lysine. Enzyme N6-(dihydrolipoyl)lysine + NAD+ <=> Enzyme N6-(lipoyl)lysine + NADH + H+ (R07618, EC 1.8.1.4). Catalysed by dihydrolipoyl dehydrogenase: lpdA.

## CAM (Crassulacean acid metabolism), dark (module M00168, complete in this genome)
(1) Phosphoenolpyruvate + CO2 => Oxaloacetate. Orthophosphate + Oxaloacetate <=> H2O + Phosphoenolpyruvate + CO2 (R00345, EC 4.1.1.31). Catalysed by phosphoenolpyruvate carboxylase: ppc (QWG60_10465).
(2) Oxaloacetate <=> (S)-Malate. (S)-Malate + NAD+ <=> Oxaloacetate + NADH + H+ (R00342, EC 1.1.1.37). Catalysed by malate dehydrogenase: QWG60_03965.

## Further reactions
* (S)-Malate <=> Pyruvate + CO2. (S)-Malate + NADP+ <=> Pyruvate + CO2 + NADPH + H+ (R00216, EC 1.1.1.40). Catalysed by malate dehydrogenase (oxaloacetate-decarboxylating)(NADP+): QWG60_14270.
* Pyruvate <=> Phosphoenolpyruvate. ATP + Pyruvate + H2O <=> AMP + Phosphoenolpyruvate + Orthophosphate (R00199, EC 2.7.9.2). Catalysed by pyruvate, water dikinase: ppsA (QWG60_07645).
* Phosphoenolpyruvate => Pyruvate. ATP + Pyruvate <=> ADP + Phosphoenolpyruvate (R00200, EC 2.7.1.40). Catalysed by pyruvate kinase: pyk (QWG60_03170), pyk (QWG60_15875).
* Acetyl phosphate => Acetate. Acetyl phosphate + H2O <=> Acetate + Orthophosphate (R00317, EC 3.6.1.7). Catalysed by acylphosphatase: QWG60_08230.
* Acetate <=> Acetyl adenylate. ATP + Acetate <=> Diphosphate + Acetyl adenylate (R00316, EC 6.2.1.1). Catalysed by acetyl-CoA synthetase: QWG60_06700, acs (QWG60_13500).
* Acetyl adenylate <=> Acetyl-CoA. Acetyl adenylate + CoA <=> AMP + Acetyl-CoA (R00236, EC 6.2.1.1). Catalysed by acetyl-CoA synthetase: QWG60_06700, acs.
* Acetyl-CoA => Acetoacetyl-CoA. 2 Acetyl-CoA <=> CoA + Acetoacetyl-CoA (R00238, EC 2.3.1.9). Catalysed by acetyl-CoA C-acetyltransferase: QWG60_06690, QWG60_15670.
* Acetyl-CoA => (S)-Malate. (S)-Malate + CoA <=> Acetyl-CoA + H2O + Glyoxylate (R00472, EC 2.3.3.9). Catalysed by malate synthase: QWG60_16095.
* (S)-Malate <=> Pyruvate. (S)-Malate + NAD+ <=> Pyruvate + CO2 + NADH + H+ (R00214, EC 1.1.1.38). Catalysed by malate dehydrogenase (oxaloacetate-decarboxylating): QWG60_14550.
* Acetate <=> Acetyl-CoA. Succinyl-CoA + Acetate <=> Acetyl-CoA + Succinate (R10343, EC 2.8.3.18). Catalysed by succinyl-CoA:acetate CoA-transferase: QWG60_10405.
* Acetyl-CoA => Malonyl-CoA. ATP + Acetyl-CoA + HCO3- <=> ADP + Orthophosphate + Malonyl-CoA (R00742, EC 6.4.1.2). Catalysed by acetyl-CoA carboxylase, biotin carboxylase subunit: accC (QWG60_06825); acetyl-CoA carboxylase carboxyl transferase subunit alpha: QWG60_14405; acetyl-CoA carboxylase carboxyl transferase subunit beta: accD (QWG60_07215); acetyl-CoA carboxylase biotin carboxyl carrier protein: accB (QWG60_06830).
* Acetyl-CoA => alpha-Isopropylmalate. alpha-Isopropylmalate + CoA <=> Acetyl-CoA + 3-Methyl-2-oxobutanoic acid + H2O (R01213, EC 2.3.3.13). Catalysed by 2-isopropylmalate synthase: leuA (QWG60_04135).
* Oxaloacetate <=> Phosphoenolpyruvate. ATP + Oxaloacetate <=> ADP + Phosphoenolpyruvate + CO2 (R00341, EC 4.1.1.49). Catalysed by phosphoenolpyruvate carboxykinase (ATP): QWG60_03935.
* Phosphoenolpyruvate => Pyruvate. Nucleoside triphosphate + Pyruvate <=> NDP + Phosphoenolpyruvate (R02320, EC 2.7.1.40). Catalysed by pyruvate kinase: pyk.
* Oxaloacetate => Pyruvate. Oxaloacetate + 2 Sodium cation <=> Pyruvate + CO2 + 2 Sodium cation (R12212, EC 7.2.4.2). Catalysed by oxaloacetate decarboxylase (Na+ extruding) subunit alpha: oadA (QWG60_14130); oxaloacetate decarboxylase (Na+ extruding) subunit gamma: QWG60_14135; carboxybiotin decarboxylase: QWG60_14125.
* (S)-Malate <=> Fumarate. (S)-Malate <=> Fumarate + H2O (R01082, EC 4.2.1.2). Catalysed by fumarate hydratase, class I: QWG60_08200; fumarate hydratase, class II: QWG60_07510.
* (S)-Lactate => Pyruvate. (S)-Lactate + 2 Ferricytochrome c <=> Pyruvate + 2 Ferrocytochrome c + 2 H+ (R00196, EC 1.1.2.3). Catalysed by L-lactate dehydrogenase (cytochrome): lldD (QWG60_01325).
* Ethanol <=> Acetaldehyde. Ethanol + NADP+ <=> Acetaldehyde + NADPH + H+ (R00746, EC 1.1.1.2). Catalysed by alcohol dehydrogenase (NADP+): QWG60_09955.
* Acetaldehyde <=> Acetate. Acetaldehyde + NAD+ + H2O <=> Acetate + NADH + H+ (R00710, EC 1.2.1.3). Catalysed by alcohol / (R,R)-butanediol / aldehyde dehydrogenase: QWG60_05550.
* Acetaldehyde <=> Acetate. Acetaldehyde + NADP+ + H2O <=> Acetate + NADPH + H+ (R00711, EC 1.2.1.-). Catalysed by aldehyde dehydrogenase: QWG60_03300.
* Ethanol <=> Acetaldehyde. Ethanol + NAD+ <=> Acetaldehyde + NADH + H+ (R00754, EC 1.1.1.1). Catalysed by S-(hydroxymethyl)glutathione dehydrogenase / alcohol dehydrogenase: QWG60_13020; alcohol dehydrogenase, propanol-preferring: adhP (QWG60_03305), QWG60_11950; alcohol / (R,R)-butanediol / aldehyde dehydrogenase: QWG60_05550.
* (R)-S-Lactoylglutathione => (R)-Lactate. (R)-S-Lactoylglutathione + H2O <=> Glutathione + (R)-Lactate (R01736, EC 3.1.2.6). Catalysed by hydroxyacylglutathione hydrolase: gloB (QWG60_08770).
* (R)-Lactaldehyde <=> Methylglyoxal. (R)-Lactaldehyde + NAD+ <=> Methylglyoxal + NADH + H+ (R02527, EC 1.1.1.79). Catalysed by glyoxylate/hydroxypyruvate reductase: QWG60_03425.
* Methylglyoxal => Pyruvate. Methylglyoxal + NAD+ + H2O <=> Pyruvate + NADH + H+ (R00203, EC 1.2.1.22). Catalysed by lactaldehyde dehydrogenase / glycolaldehyde dehydrogenase: aldA (QWG60_05025).
* (S)-Lactaldehyde => (S)-Lactate. (S)-Lactaldehyde + NAD+ + H2O <=> (S)-Lactate + NADH + H+ (R01446, EC 1.2.1.22). Catalysed by lactaldehyde dehydrogenase / glycolaldehyde dehydrogenase: aldA.
* (R)-S-Lactoylglutathione <=> Methylglyoxal. (R)-S-Lactoylglutathione <=> Glutathione + Methylglyoxal (R02530, EC 4.4.1.5). Catalysed by lactoylglutathione lyase: gloA (QWG60_00830), QWG60_02000.

## Other genes on the map
* QWG60_01475: fumarylacetoacetate hydrolase family protein [K29029; EC 5.3.2.2]

## Compounds on the reference map, across all species
Pyruvate; Acetyl-CoA; Acetate; Oxaloacetate; Succinate; Formate; Thiamin diphosphate; Phosphoenolpyruvate; Malonyl-CoA; Acetaldehyde; Fumarate; (S)-Malate; (S)-Lactate; Acetyl phosphate; (R)-Lactate; Acetoacetyl-CoA; (S)-Lactaldehyde; Ethanol; Methylglyoxal; (R)-Lactaldehyde; (R)-2-Hydroxybutane-1,2,4-tricarboxylate; (R)-2-Ethylmalate; alpha-Isopropylmalate; Acetylenedicarboxylate; (R)-S-Lactoylglutathione; 2-Hydroxyethylenedicarboxylate; 2-(alpha-Hydroxyethyl)thiamine diphosphate; Acetyl adenylate; 2-Propylmalate; Enzyme N6-(lipoyl)lysine; Enzyme N6-(dihydrolipoyl)lysine; [Dihydrolipoyllysine-residue acetyltransferase] S-acetyldihydrolipoyllysine

## Modules complete in this genome
* CAM (Crassulacean acid metabolism), dark (M00168)
* Pyruvate oxidation, pyruvate => acetyl-CoA (M00307)

## Related pathways
* Glycolysis / Gluconeogenesis; Citrate cycle (TCA cycle); Fatty acid biosynthesis; Alanine, aspartate and glutamate metabolism; Glycine, serine and threonine metabolism; Valine, leucine and isoleucine biosynthesis; Lysine biosynthesis; Glyoxylate and dicarboxylate metabolism; Propanoate metabolism; Butanoate metabolism; Nicotinate and nicotinamide metabolism
